Polypeptide chain elongation in Colletotrichum gloeosporioides

Class: Protein biosynthesis. Proteins placed by automatic annotation (unreviewed entries).

Member. Genes: GCG54_00014316 (A0A8H4FIV6)
  ATP + H2O = ADP + phosphate + H(+) [RHEA:13065]
Other members. Genes: MEF1 (GCG54_00013716, A0A8H4CUU5)
